Organism: Brassica rapa

Inferred computationally, by protein orthology, from the curated rice pathway; names of forms and residue numbers follow that pathway's proteins.

Steps in order:

Step 1: Myo-inositol oxygenase
Inputs: O2 + Ins
Outputs: H2O + GlcA
Takes place in: cytosol
Catalyst: Homologues of inositol oxygenase (LOC_OS06G36560.1), inositol oxygenase activity (EC 1.13.99.1)
Where:
  Ins = myo-inositol
  GlcA = D-glucuronate
  Homologues of inositol oxygenase (LOC_OS06G36560.1) = any of A02p014780.1_BraROA, A07p001390.1_BraROA, A03p061220.1_BraROA, A06p011970.1_BraROA, A09p014060.1_BraROA
Leads to: step 2

Step 2: Glucuronokinase
Inputs: GlcA + ATP
Outputs: alpha-D-glucuronate 1-phosphate + ADP
Takes place in: cytosol
Catalyst: Homologues of Glucuronokinase (LOC_Os11g11060.1), glucuronokinase activity (EC 2.7.1.43)
Where:
  alpha-D-glucuronate 1-phosphate = D-glucuronate 1-phosphate
  Homologues of Glucuronokinase (LOC_Os11g11060.1) = any of A10p030950.1_BraROA, A03p034200.1_BraROA, A10g506650.1_BraROA
Leads to: step 3

Step 3: Glucuronate-1-phosphate uridylyltransferase
Inputs: alpha-D-glucuronate 1-phosphate + UTP
Outputs: UDP-GlcA + PPi
Takes place in: cytosol
Catalyst: A09p069050.1_BraROA, glucuronate-1-phosphate uridylyltransferase activity (EC 2.7.7.44)
Where:
  UDP-GlcA = UDP-alpha-D-glucuronate(3-)

Genes (9): A02p014780.1_BraROA, A03p034200.1_BraROA, A03p061220.1_BraROA, A06p011970.1_BraROA, A07p001390.1_BraROA, A09p014060.1_BraROA, A09p069050.1_BraROA, A10g506650.1_BraROA, A10p030950.1_BraROA

These steps make up the pathway: UDP-D-glucuronate biosynthesis (from myo-inositol)
Plant Reactome R-BRA-1119431

Parent pathway: Carbohydrate metabolism